Organism: Candidatus Arcticimaribacter forsetii, genome GCF_910589745.1 (Bacteroidota); 4 of 11 orthologous groups of one pathway present.

- PyrR, Uracil phosphoribosyltransferase (COG2065; EC 2.4.2.9): NG655_RS04320 (WP_252158114.1, 167 aa), NG655_RS04665 (WP_252158180.1, 181 aa)
- NrdB, Ribonucleotide reductase beta subunit (COG0208; EC 1.17.4.1): NG655_RS01755 (WP_252157632.1, 326 aa)
- NrdA, Ribonucleotide reductase alpha subunit (COG0209; EC 1.17.4.1): NG655_RS01760 (WP_252157633.1, 819 aa)
- Tdk, Thymidine kinase (COG1435; EC 2.7.1.21): NG655_RS01185 (WP_252157521.1, 204 aa)
Not found in this genome: Cdd (COG0295), SsnA (COG0402), Upp (COG0035), Udk (COG0572), DeoA (COG0213), Udp (COG2820), URH1 (COG1957)

Pathway or system: Pyrimidine salvage.
